Organism: Magnusiomyces paraingens. Proteins placed by automatic annotation (unreviewed entries).

Sub-pathway: allantoate from (S)-allantoin
Step 1 of 1: allantoinase (EC 3.5.2.5). Genes: SAPINGB_P004431 (A0A5E8BTS9)
  (S)-allantoin + H2O = allantoate + H(+) [RHEA:17029]

Pathway: (S)-allantoin degradation (nitrogen metabolism) in Magnusiomyces paraingens.
